# RNA biosynthesis > RNA polymerase III-dependent transcription > TFIIIe transcription factor complex > component RPC31

Organism: Trifolium pratense
Source: MapMan bin assignment (PLAZA 5.0)

Genes assigned to this bin (1):
- TPR.G36966

Identifier: 15.4.5.3
Parent bin: RNA biosynthesis > RNA polymerase III-dependent transcription > TFIIIe transcription factor complex
